LPS O-antigen biosynthesis in Parendozoicomonas haliclonae

Class: Bacterial outer membrane biogenesis. Proteins placed by automatic annotation (unreviewed entries).

Member: dTDP-4-dehydrorhamnose reductase (EC 1.1.1.133). Genes: rmlD_1 (EHSB41UT_01205, A0A1X7AGR6), rmlD_2 (EHSB41UT_04709, A0A1X7ARE5)
  dTDP-beta-L-rhamnose + NADP(+) = dTDP-4-dehydro-beta-L-rhamnose + NADPH + H(+) [RHEA:21796]
